Pantothenate and CoA biosynthesis - Gilliamella apis
KEGG pathway gaq00770
Organism: Gilliamella apis (Prokaryotes > Bacteria > other Gammaproteobacteria > Gilliamella)
The steps and any description are KEGG's general ones. This genome's genes are matched to them by orthology.
Class: Metabolism > Metabolism of cofactors and vitamins

Coenzyme A biosynthesis, pantothenate => CoA (module M00120, complete in this genome):
1) Pantothenate => D-4'-Phosphopantothenate. ATP + Pantothenate <=> ADP + D-4'-Phosphopantothenate (R03018, EC 2.7.1.33). Catalysed by type I pantothenate kinase: coaA (RAM11_05220).
2) D-4'-Phosphopantothenate => (R)-4'-Phosphopantothenoyl-L-cysteine. CTP + D-4'-Phosphopantothenate + L-Cysteine <=> CMP + Diphosphate + (R)-4'-Phosphopantothenoyl-L-cysteine (R04231, EC 6.3.2.5). Catalysed by phosphopantothenoylcysteine decarboxylase / phosphopantothenate---cysteine ligase: coaBC (RAM11_01935).
3) (R)-4'-Phosphopantothenoyl-L-cysteine => Pantetheine 4'-phosphate. (R)-4'-Phosphopantothenoyl-L-cysteine <=> Pantetheine 4'-phosphate + CO2 (R03269, EC 4.1.1.36). Catalysed by phosphopantothenoylcysteine decarboxylase / phosphopantothenate---cysteine ligase: coaBC.
4) Pantetheine 4'-phosphate <=> Dephospho-CoA. ATP + Pantetheine 4'-phosphate <=> Diphosphate + Dephospho-CoA (R03035, EC 2.7.7.3). Catalysed by pantetheine-phosphate adenylyltransferase: coaD (RAM11_03775).
5) Dephospho-CoA => CoA. ATP + Dephospho-CoA <=> ADP + CoA (R00130, EC 2.7.1.24). Catalysed by dephospho-CoA kinase: coaE (RAM11_08545).

Pantothenate biosynthesis, valine/L-aspartate => pantothenate (module M00119, partly present):
1) L-Valine <=> 3-Methyl-2-oxobutanoic acid. L-Valine + 2-Oxoglutarate <=> 3-Methyl-2-oxobutanoic acid + L-Glutamate (R01214, EC 2.6.1.42). Catalysed by branched-chain amino acid aminotransferase: RAM11_04745.
2) 3-Methyl-2-oxobutanoic acid => 2-Dehydropantoate. 5,10-Methylenetetrahydrofolate + 3-Methyl-2-oxobutanoic acid + H2O <=> Tetrahydrofolate + 2-Dehydropantoate (R01226, EC 2.1.2.11). Catalysed by 3-methyl-2-oxobutanoate hydroxymethyltransferase: panB (RAM11_07815).
3) 2-Dehydropantoate <=> (R)-Pantoate. Reaction R02472. No gene is listed for this step.
4) New starting compound: L-Aspartate => beta-Alanine. Reaction R00489. No gene is listed for this step.
5) (R)-Pantoate + beta-Alanine => Pantothenate. ATP + (R)-Pantoate + beta-Alanine <=> AMP + Diphosphate + Pantothenate (R02473, EC 6.3.2.1). Catalysed by pantoate--beta-alanine ligase: panC (RAM11_07810).

Further reactions:
* Pantetheine 4'-phosphate <=> Dephospho-CoA. Dephospho-CoA + H2O <=> Pantetheine 4'-phosphate + AMP (R03036, EC 3.6.1.9). Catalysed by nucleoside triphosphate diphosphatase: mazG (RAM11_03275).
* CoA + Apo-[acyl-carrier protein] => Acyl-carrier protein + Adenosine 3',5'-bisphosphate. CoA + Apo-[acyl-carrier protein] <=> Adenosine 3',5'-bisphosphate + Acyl-carrier protein (R01625, EC 2.7.8.7, 2.7.8.-). Catalysed by holo-[acyl-carrier protein] synthase: RAM11_09280; 4'-phosphopantetheinyl transferase: RAM11_09900.
* Acyl-carrier protein => Pantetheine 4'-phosphate + Apo-[acyl-carrier protein]. Acyl-carrier protein + H2O <=> Pantetheine 4'-phosphate + Apo-[acyl-carrier protein] (R01623, EC 3.1.4.14). Catalysed by acyl carrier protein phosphodiesterase: RAM11_09010.
* Pyruvate => (S)-2-Acetolactate. (S)-2-Acetolactate + CO2 <=> 2 Pyruvate (R00226, EC 2.2.1.6). Catalysed by acetolactate synthase I/II/III large subunit: ilvG (RAM11_04755), ilvI (RAM11_05645); acetolactate synthase I/III small subunit: ilvN (RAM11_05650); acetolactate synthase II small subunit: ilvM (RAM11_04750).
* (S)-2-Acetolactate => (R)-2,3-Dihydroxy-3-methylbutanoate. (R)-2,3-Dihydroxy-3-methylbutanoate + NADP+ <=> (S)-2-Acetolactate + NADPH + H+ (R04439, EC 1.1.1.86). Catalysed by ketol-acid reductoisomerase: ilvC (RAM11_04910).
* (R)-2,3-Dihydroxy-3-methylbutanoate => 3-Methyl-2-oxobutanoic acid. (R)-2,3-Dihydroxy-3-methylbutanoate <=> 3-Methyl-2-oxobutanoic acid + H2O (R04441, EC 4.2.1.9). Catalysed by dihydroxy-acid dehydratase: ilvD (RAM11_02425), ilvD (RAM11_04740).
* 3-Ureidopropionate => beta-Alanine. 3-Ureidopropionate + H2O <=> beta-Alanine + CO2 + Ammonia (R00905, EC 3.5.1.6). Catalysed by beta-ureidopropionase / N-carbamoyl-L-amino-acid hydrolase: RAM11_07325.
* Pantetheine => Pantetheine 4'-phosphate. ATP + Pantetheine <=> ADP + Pantetheine 4'-phosphate (R02971, EC 2.7.1.33). Catalysed by type I pantothenate kinase: coaA.
* N-((R)-Pantothenoyl)-L-cysteine => (R)-4'-Phosphopantothenoyl-L-cysteine. ATP + N-((R)-Pantothenoyl)-L-cysteine <=> ADP + (R)-4'-Phosphopantothenoyl-L-cysteine (R04391, EC 2.7.1.33). Catalysed by type I pantothenate kinase: coaA.

Modules complete in this genome:
* Valine/isoleucine biosynthesis, pyruvate => valine / 2-oxobutanoate => isoleucine (M00019)
* Coenzyme A biosynthesis, pantothenate => CoA (M00120)
